Organism: Elaeis guineensis
Source: MapMan bin assignment (PLAZA 5.0)

Subunit alpha (3):
p5.00_sc00116_p0012, p5.00_sc00059_p0008, p5.00_sc00182_p0045

Subunit beta (3):
p5.00_sc00011_p0006, p5.00_sc00028_p0068, p5.00_sc00227_p0010

MapMan bin: Protein modification > targeting peptide maturation > mitochondrion > MPP mitochondrial signal peptidase heterodimer
Identifier: 18.11.2.2
Parent bin: Protein modification > targeting peptide maturation > mitochondrion
Child terms with annotated genes: Protein modification > targeting peptide maturation > mitochondrion > MPP mitochondrial signal peptidase heterodimer > subunit alpha (3); Protein modification > targeting peptide maturation > mitochondrion > MPP mitochondrial signal peptidase heterodimer > subunit beta (3)
